O-Antigen nucleotide sugar biosynthesis - Flavobacterium crocinum
KEGG pathway fcr00541
Organism: Flavobacterium crocinum (Prokaryotes > Bacteria > Bacteroidota > Flavobacterium)
Genes are placed on KEGG's reference pathway by orthology. The organism may not use every step.
Class: Metabolism > Glycan biosynthesis and metabolism

The O-antigen is a repetitive glycan polymer with a repeat unit of two to six sugar residues, and comprises the outermost and immunogenic domain of the lipopolysaccharide (map00540). Most of the sugar residues are derived from nucleotide sugars and the genes for their biosynthesis seem to be well conserved among Gram-negative bacterial species. They include UDP-sugars synthesized from Glc-1P via UDP-Glc or from GlcNAc-1P via UDP-GlcNAc, GDP-sugars synthesized from Fru-6P via GDP-Man, and dTDP-sugars and CDP-sugars synthesized from Glc-1P via dTDP-Glc and CDP-Glc, respectively. CMP-sugars are also synthesized from UDP-GlcNAc. The O-antigen nucleotide sugar biosynthesis genes often form gene clusters with glycosyltransferase genes and other processing genes such as for translocation and polymerization.

[CMP-KDO biosynthesis, ribulose-5P => CMP-KDO (module M00063, complete in this genome)]
1. D-Ribulose 5-phosphate <=> D-Arabinose 5-phosphate. D-Arabinose 5-phosphate <=> D-Ribulose 5-phosphate (R01530, EC 5.3.1.13). Catalysed by arabinose-5-phosphate isomerase: HYN56_01500.
2. D-Arabinose 5-phosphate => 3-Deoxy-D-manno-octulosonate 8-phosphate. 3-Deoxy-D-manno-octulosonate 8-phosphate + Orthophosphate <=> Phosphoenolpyruvate + D-Arabinose 5-phosphate + H2O (R03254, EC 2.5.1.55). Catalysed by 2-dehydro-3-deoxyphosphooctonate aldolase (KDO 8-P synthase): HYN56_14475.
3. 3-Deoxy-D-manno-octulosonate 8-phosphate => 3-Deoxy-D-manno-octulosonate. 3-Deoxy-D-manno-octulosonate 8-phosphate + H2O <=> 3-Deoxy-D-manno-octulosonate + Orthophosphate (R03350, EC 3.1.3.45). Catalysed by 3-deoxy-D-manno-octulosonate 8-phosphate phosphatase (KDO 8-P phosphatase): HYN56_18350.
4. 3-Deoxy-D-manno-octulosonate => CMP-3-deoxy-D-manno-octulosonate. CTP + 3-Deoxy-D-manno-octulosonate <=> Diphosphate + CMP-3-deoxy-D-manno-octulosonate (R03351, EC 2.7.7.38). Catalysed by 3-deoxy-manno-octulosonate cytidylyltransferase (CMP-KDO synthetase): kdsB (HYN56_21725).

[dTDP-L-Rha biosynthesis, Glc-1P => dTDP-L-Rha (module M00793, complete in this genome)]
1. D-Glucose 1-phosphate => dTDP-glucose. dTTP + D-Glucose 1-phosphate <=> Diphosphate + dTDP-glucose (R02328, EC 2.7.7.24). Catalysed by glucose-1-phosphate thymidylyltransferase: rfbA (HYN56_01715), HYN56_05425, HYN56_13010.
2. dTDP-glucose => dTDP-4-oxo-6-deoxy-D-glucose. dTDP-glucose <=> dTDP-4-oxo-6-deoxy-D-glucose + H2O (R06513, EC 4.2.1.46). Catalysed by dTDP-glucose 4,6-dehydratase: rfbB (HYN56_01840), HYN56_05275.
3. dTDP-4-oxo-6-deoxy-D-glucose <=> dTDP-4-dehydro-beta-L-rhamnose (R06514, EC 5.1.3.13). Catalysed by dTDP-4-dehydrorhamnose 3,5-epimerase: rfbC (HYN56_01725).
4. dTDP-4-dehydro-beta-L-rhamnose => dTDP-L-rhamnose. dTDP-L-rhamnose + NADP+ <=> dTDP-4-dehydro-beta-L-rhamnose + NADPH + H+ (R02777, EC 1.1.1.133). Catalysed by dTDP-4-dehydrorhamnose reductase: rfbD (HYN56_01720).

[UDP-GalNAcA biosynthesis, UDP-GlcNAc => UDP-GalNAcA (module M01036, complete in this genome)]
1. UDP-N-acetyl-alpha-D-glucosamine => UDP-N-acetyl-2-amino-2-deoxy-D-glucuronate. UDP-N-acetyl-alpha-D-glucosamine + 2 NAD+ + H2O <=> UDP-N-acetyl-2-amino-2-deoxy-D-glucuronate + 2 NADH + 2 H+ (R00421, EC 1.1.1.136). Catalysed by UDP-N-acetyl-D-glucosamine/UDP-N-acetyl-D-galactosamine dehydrogenase: HYN56_01850.
2. UDP-N-acetyl-2-amino-2-deoxy-D-glucuronate <=> UDP-N-acetyl-D-galactosaminuronic acid (R08706, EC 5.1.3.45). Catalysed by UDP-N-acetylglucosamine/UDP-N-acetyl-alpha-D-glucosaminouronate 4-epimerase: HYN56_01865.
3. From the substrate of step 1: UDP-N-acetyl-alpha-D-glucosamine <=> UDP-N-acetyl-D-galactosamine (R00418, EC 5.1.3.7). Catalysed by UDP-N-acetylglucosamine/UDP-N-acetyl-alpha-D-glucosaminouronate 4-epimerase: HYN56_01865.
4. UDP-N-acetyl-D-galactosamine => UDP-N-acetyl-D-galactosaminuronic acid. UDP-N-acetyl-D-galactosamine + 2 NAD+ + H2O <=> UDP-N-acetyl-D-galactosaminuronic acid + 2 NADH + 2 H+ (R06894, EC 1.1.1.-). Catalysed by UDP-N-acetyl-D-glucosamine/UDP-N-acetyl-D-galactosamine dehydrogenase: HYN56_01850.

[GDP-L-Fuc biosynthesis, GDP-Man => GDP-L-Fuc (module M01016, complete in this genome)]
1. GDP-mannose => GDP-4-dehydro-6-deoxy-D-mannose. GDP-mannose <=> GDP-4-dehydro-6-deoxy-D-mannose + H2O (R00888, EC 4.2.1.47). Catalysed by GDPmannose 4,6-dehydratase: gmd (HYN56_01750), HYN56_01785, gmd (HYN56_22350).
2. GDP-4-dehydro-6-deoxy-D-mannose => GDP-L-fucose. GDP-L-fucose + NADP+ <=> GDP-4-dehydro-6-deoxy-D-mannose + NADPH + H+ (R05692, EC 1.1.1.271). Catalysed by GDP-L-fucose synthase: HYN56_01745, HYN56_22355.

[CDP-Tyv biosynthesis, Glc-1P => CDP-Par => CDP-Tyv (module M01029, partly present)]
1. D-Glucose 1-phosphate <=> CDP-glucose. CTP + D-Glucose 1-phosphate <=> Diphosphate + CDP-glucose (R00956, EC 2.7.7.33). Catalysed by glucose-1-phosphate cytidylyltransferase: rfbF (HYN56_01825).
2. CDP-glucose => CDP-4-dehydro-6-deoxy-D-glucose. CDP-glucose <=> CDP-4-dehydro-6-deoxy-D-glucose + H2O (R02426, EC 4.2.1.45). Catalysed by CDP-glucose 4,6-dehydratase: rfbG (HYN56_01820).
3. CDP-4-dehydro-6-deoxy-D-glucose => CDP-4-dehydro-3,6-dideoxy-D-glucose. Reaction R03391 or R03392. No gene is listed for this step.
4. CDP-4-dehydro-3,6-dideoxy-D-glucose => CDP-3,6-dideoxy-D-glucose. CDP-3,6-dideoxy-D-glucose + NADP+ <=> CDP-4-dehydro-3,6-dideoxy-D-glucose + NADPH + H+ (R04265, EC 1.1.1.342). Catalysed by CDP-paratose synthetase: HYN56_01815.
5. CDP-3,6-dideoxy-D-glucose <=> CDP-3,6-dideoxy-D-mannose. Reaction R04266. No gene is listed for this step.

[Further reactions]
- UDP-glucose => UDP-glucuronate. UDP-glucose + H2O + 2 NAD+ <=> UDP-glucuronate + 2 NADH + 2 H+ (R00286, EC 1.1.1.22). Catalysed by UDPglucose 6-dehydrogenase: HYN56_01860, HYN56_22345.
- N-Acetyl-D-mannosamine 6-phosphate <=> N-Acetylneuraminate 9-phosphate. N-Acetylneuraminate 9-phosphate + Orthophosphate <=> N-Acetyl-D-mannosamine 6-phosphate + Phosphoenolpyruvate + H2O (R04435, EC 2.5.1.56, 2.5.1.57). Catalysed by sialic acid synthase: HYN56_01615.
- UDP-2-acetamido-2-deoxy-alpha-D-ribo-hex-3-uluronate => UDP-2-acetamido-3-amino-2,3-dideoxy-alpha-D-glucuronate. UDP-2-acetamido-2-deoxy-alpha-D-ribo-hex-3-uluronate + L-Glutamate <=> UDP-2-acetamido-3-amino-2,3-dideoxy-alpha-D-glucuronate + 2-Oxoglutarate (R10141, EC 2.6.1.98). Catalysed by UDP-2-acetamido-2-deoxy-ribo-hexuluronate aminotransferase: HYN56_09090.
- D-Mannose 6-phosphate => 3-Deoxy-D-glycero-D-galacto-non-2-ulopyranosonate 9-phosphate. Phosphoenolpyruvate + D-Mannose 6-phosphate + H2O <=> 3-Deoxy-D-glycero-D-galacto-non-2-ulopyranosonate 9-phosphate + Orthophosphate (R11439, EC 2.5.1.132). Catalysed by sialic acid synthase: HYN56_01615.
- D-Mannose 1-phosphate <=> GDP-mannose. GTP + D-Mannose 1-phosphate <=> Diphosphate + GDP-mannose (R00885, EC 2.7.7.13). Catalysed by mannose-1-phosphate guanylyltransferase: HYN56_01845, HYN56_22360.

[Compounds on the reference map, across all species]
UDP-glucose; UDP-N-acetyl-alpha-D-glucosamine; UDP-alpha-D-galactose; D-Fructose 6-phosphate; GDP-mannose; D-Glucose 1-phosphate; CMP-N-acetylneuraminate; UDP-glucuronate; UDP-N-acetyl-D-galactosamine; N-Acetylneuraminate; D-Mannose 6-phosphate; GDP-L-fucose; CDP-glucose; UDP-D-galacturonate; D-Mannose 1-phosphate; N-Acetyl-D-mannosamine; dTDP-4-dehydro-beta-L-rhamnose; dTDP-glucose; UDP-N-acetyl-D-mannosamine; CDP-4-dehydro-6-deoxy-D-glucose; GDP-4-dehydro-6-deoxy-D-mannose; CDP-abequose; UDP-L-iduronate; GDP-6-deoxy-D-talose; GDP-6-deoxy-D-mannose; dTDP-6-deoxy-beta-L-talose; dTDP-L-rhamnose; CDP-3,6-dideoxy-D-glucose; CDP-3,6-dideoxy-D-mannose; UDP-alpha-D-galactofuranose; dTDP-4-amino-4,6-dideoxy-D-glucose; CDP-4-dehydro-3,6-dideoxy-D-glucose; dTDP-4-amino-4,6-dideoxy-D-galactose; N-Acetyl-alpha-D-glucosamine 1-phosphate; UDP-N-acetyl-2-amino-2-deoxy-D-glucuronate; UDP-2-acetamido-4-dehydro-2,6-dideoxyglucose; UDP-2-acetamido-4-amino-2,4,6-trideoxy-alpha-D-glucose; dTDP-4-acetamido-4,6-dideoxy-D-glucose; UDP-N-acetyl-D-mannosaminouronate; dTDP-D-fucose; dTDP-4-oxo-6-deoxy-D-glucose; dTDP-3-oxo-6-deoxy-D-glucose; dTDP-3-amino-3,6-dideoxy-D-glucose; UDP-N-acetyl-D-galactosaminuronic acid; CDP-4-dehydro-3,6-dideoxy-D-glucose epimer; CDP-ascarylose; UDP-2,3-diacetamido-2,3-dideoxy-alpha-D-glucuronate; UDP-2,3-diacetamido-2,3-dideoxy-alpha-D-mannuronate; UDP-2-acetamido-2,6-dideoxy-beta-L-arabino-hexos-4-ulose; dTDP-3-amino-3,6-dideoxy-alpha-D-galactopyranose; dTDP-3-dehydro-6-deoxy-alpha-D-galactopyranose; UDP-4-amino-4,6-dideoxy-N-acetyl-beta-L-altrosamine; UDP-2,4-bis(acetamido)-2,4,6-trideoxy-beta-L-altropyranose; 2,4-Bis(acetamido)-2,4,6-trideoxy-beta-L-altropyranose; Pseudaminic acid; CMP-pseudaminic acid; dTDP-3-acetamido-3,6-dideoxy-alpha-D-galactopyranose; UDP-2-acetamido-3-amino-2,3-dideoxy-alpha-D-glucuronate; UDP-2-acetamido-2-deoxy-alpha-D-ribo-hex-3-uluronate; dTDP-4-acetamido-4,6-dideoxy-alpha-D-galactose; GDP-4-dehydro-3,6-dideoxy-alpha-D-mannose; GDP-beta-L-colitose; GDP-4-amino-4,6-dideoxy-alpha-D-mannose; GDP-4-acetamido-4,6-dideoxy-alpha-D-mannose; dTDP-alpha-D-fucofuranose; UDP-2-acetamido-2,6-dideoxy-beta-L-talose; UDP-2-acetamido-2,6-dideoxy-beta-L-lyxo-4-hexulose; UDP-N-acetyl-beta-L-fucosamine; UDP-2-acetamido-2-deoxy-alpha-D-galacturonamide; UDP-2,3-dideoxy-2-acetamido-3-acetamidino-alpha-D-mannuronic acid; UDP-2-acetamido-4-(D-alanylamino)-2,4,6-trideoxy-alpha-D-glucopyranose; UDP-2-acetamido-4-(D-alanylamino)-2,4,6-trideoxy-alpha-D-mannopyranose; 2-Acetamido-4-(D-alanylamino)-2,4,6-trideoxy-D-mannopyranose; 5-N-Acetyl-7-N-(D-alanyl)-legionaminic acid; CMP-5-N-acetyl-7-N-(D-alanyl)-legionaminic acid; UDP-2,4-diacetamido-2,4,6-trideoxy-beta-L-idose; UDP-2,4-diacetamido-2,4,6-trideoxy-beta-L-gulose; 2,4-Diacetamido-2,4,6-trideoxy-beta-L-gulose; 5,7-Diacetamido-3,5,7,9-tetradeoxy-L-glycero-D-galacto-non-2-ulosonic acid; CMP-5,7-diacetamido-3,5,7,9-tetradeoxy-L-glycero-D-galacto-non-2-ulosonic acid; dTDP-3-acetamido-3,6-dideoxy-alpha-D-glucose; UDP-2-acetamido-2,6-dideoxy-beta-L-mannose; UDP-2-acetamido-2,6-dideoxy-beta-L-glucose; UDP-2-acetamido-2,6-dideoxy-alpha-D-galactose; UDP-2-acetamido-2,6-dideoxy-alpha-D-glucose; UDP-2,6-dideoxy-2-acetamidino-beta-L-galactose; UDP-4-amino-4,6-dideoxy-N-acetyl-beta-L-idosamine; GDP-N-formyl-alpha-D-perosamine; UDP-2-acetamido-4-amino-2,4,6-trideoxy-D-galactose; UDP-2-acetamido-2-deoxy-L-altruronic acid

[Modules complete in this genome]
- CMP-KDO biosynthesis, ribulose-5P => CMP-KDO (M00063)
- dTDP-L-Rha biosynthesis, Glc-1P => dTDP-L-Rha (M00793)
- GDP-L-Fuc biosynthesis, GDP-Man => GDP-L-Fuc (M01016)
- UDP-GalNAcA biosynthesis, UDP-GlcNAc => UDP-GalNAcA (M01036)

[Related pathways]
- Amino sugar and nucleotide sugar metabolism
